Polypeptide chain elongation in Listeria monocytogenes 10403S

Class: Protein biosynthesis. Proteins placed by automatic annotation (unreviewed entries).

Other members. Genes: efp (LMRG_00805, A0A0H3GGL5)
